Protein glycosylation in Gordonia alkanivorans CGMCC 6845

Class: Protein modification. Proteins placed by automatic annotation (unreviewed entries).

Other members. Genes: V525_00135 (W9DIW6)
